Butanoate metabolism in Oceanobacillus iheyensis HTE831

Class: Lipid metabolism. Proteins placed by automatic annotation (unreviewed entries).

Other members. Genes: OB3012 (Q8EM48)
